LPS core biosynthesis in Ulvibacterium marinum

Class: Bacterial outer membrane biogenesis. Proteins placed by automatic annotation (unreviewed entries).

Member: lipid IVA 3-deoxy-D-manno-octulosonic acid transferase (EC 2.4.99.12). Genes: D7Z94_14100 (A0A3B0CBH2)
  lipid IVA (E. coli) + CMP-3-deoxy-beta-D-manno-octulosonate = alpha-Kdo-(2->6)-lipid IVA (E. coli) + CMP + H(+) [RHEA:28066]
